Organism: Radiobacillus deserti TKL69, genome GCF_007301515.1 (Bacilli); 7 of 9 orthologous groups of one pathway present.

- SecA, Preprotein translocase subunit SecA (COG0653): FN924_RS14380 (WP_143895629.1, 836 aa), FN924_RS15635 (WP_143896065.1, 787 aa)
- SecE, Preprotein translocase subunit SecE (COG0690): FN924_RS00685 (WP_143891624.1, 59 aa)
- SecG, Protein translocase subunit SecG (COG1314): FN924_RS13985 (WP_143895486.1, 76 aa)
- SecY, Preprotein translocase subunit SecY (COG0201): FN924_RS00860 (WP_143891656.1, 431 aa)
- Srp, Signal recognition particle GTPase Srp/Ffh (COG0541): FN924_RS08205 (WP_143893447.1, 447 aa)
- FtsY, Signal recognition particle GTPase FtsY (COG0552): FN924_RS08195 (WP_143893443.1, 329 aa)
- YidC, Membrane protein insertase Oxa1/YidC/SpoIIIJ (COG0706): FN924_RS18745 (WP_143897056.1, 257 aa)
Not found in this genome: SecB (COG1952), Oxa1 (COG1422)

Pathway or system: Sec pathway.
